# Nitrogen metabolism - Thermodesulfatator indicus
KEGG pathway tid00910
Organism: Thermodesulfatator indicus (Prokaryotes > Bacteria > Thermodesulfobacteriota > Thermodesulfatator)
Projected from a reference pathway through KEGG orthologs, so not all of it need apply to this organism.
Class: Metabolism > Energy metabolism

The biological process of the nitrogen cycle is a complex interplay among different microorganisms catalyzing different reactions, where nitrogen is found in various oxidation states ranging from +5 in nitrate to -3 in ammonia. The core nitrogen cycle involves four reduction pathways and two oxidation pathways. Nitrogen fixation is the process of reducing atmospheric molecular nitrogen to ammonia, a biologically useful reduced form incorporated into amino acids and other vital compounds. The ability of fixing atmospheric nitrogen by the nitrogenase enzyme complex is present in restricted prokaryotes (diazotrophs). The other reduction pathways are assimilatory nitrate reduction and dissimilatory nitrate reduction both for conversion to ammonia, and denitrification. Denitrification is a respiration in which nitrate or nitrite is reduced as a terminal electron acceptor under low oxygen or anoxic conditions, producing gaseous nitrogen compounds (N2, NO and N2O) to the atmosphere. The two oxidation pathways are nitrification and anaerobic ammonium oxidation (anammox). Nitrification is the oxidation of ammonia (NH3) with oxygen into nitrite followed by the oxidation of nitrite into nitrate. The first step is performed by ammonia-oxidizing microorganisms (e.g., Nitrosomonas and Nitrosococcus) and the second step by nitrite-oxidizing microorganisms (e.g., Nitrobacter). Anammox is a biochemical process of oxidizing ammonium (NH4+) into dinitrogen gas (N2) using nitrite as an electron acceptor. It occurs in the anammoxosome, a membrane bound compartment inside the cytoplasm, of anammox bacteria (e.g., Planctomycetes).

Reactions:
Nitrogen => Ammonia. 16 ATP + Nitrogen + 8 Reduced ferredoxin + 8 H+ + 16 H2O <=> 16 Orthophosphate + 16 ADP + 8 Oxidized ferredoxin + 2 Ammonia + Hydrogen (R05185, EC 1.18.6.1). Catalysed by nitrogenase molybdenum-iron protein alpha chain: Thein_1053; nitrogenase iron protein NifH: Thein_1049; nitrogenase molybdenum-iron protein beta chain: Thein_1054.
Hydroxylamine => Nitrite. Hydroxylamine + H2O + 4 Ferricytochrome c <=> Nitrite + 4 Ferrocytochrome c + 5 H+ (R10164, EC 1.7.2.6). Catalysed by hydroxylamine dehydrogenase: Thein_0424, Thein_2217.
Nitrate <=> Nitrite. Nitrite + Acceptor + H2O <=> Nitrate + Reduced acceptor (R00798, EC 1.7.99.-). Catalysed by nitrate reductase (cytochrome): Thein_2224.
Nitrate => Nitrite. 2 Ferrocytochrome + Nitrate <=> 2 Ferricytochrome + Nitrite + H2O (R03071, EC 1.9.6.1). Catalysed by nitrate reductase (cytochrome): Thein_2224.
Ammonia => L-Glutamine. ATP + L-Glutamate + Ammonia <=> ADP + Orthophosphate + L-Glutamine (R00253, EC 6.3.1.2). Catalysed by glutamine synthetase: Thein_2196.
CO2 => HCO3-. HCO3- + H+ <=> CO2 + H2O (R10092, EC 4.2.1.1). Catalysed by carbonic anhydrase: Thein_0389.
HCO3- + Cyanate => Carbamate. Cyanate + H+ + HCO3- <=> CO2 + Carbamate (R03546, EC 4.2.1.104). Catalysed by cyanate lyase: Thein_1055.
Hydroxylamine => Ammonia. Ammonia + NAD+ + H2O <=> Hydroxylamine + NADH + H+ (R00143, EC 1.7.99.1). Catalysed by hydroxylamine reductase: Thein_1020.
2-Nitropropane => Nitrite. Ethylnitronate + Oxygen + Reduced FMN <=> Acetaldehyde + Nitrite + FMN + H2O (R00025, EC 1.13.12.16). Catalysed by nitronate monooxygenase: Thein_0374.

Modules complete in this genome:
Nitrogen fixation, nitrogen => ammonia (M00175)
